Bacteriochlorophyll biosynthesis in Polynucleobacter kasalickyi

Class: Porphyrin-containing compound metabolism. Proteins placed by automatic annotation (unreviewed entries).

Member: magnesium chelatase (EC 6.6.1.1). Genes: SAMN06296008_10458 (A0A1W1Z0E0)
  protoporphyrin IX + Mg(2+) + ATP + H2O = Mg-protoporphyrin IX + ADP + phosphate + 3 H(+) [RHEA:13961]
Other members. Genes: SAMN06296008_10467 (A0A1W1Z0T4), SAMN06296008_10468 (A0A1W1Z0W4)
